N-acetylmuramate degradation in Jeotgalibaca dankookensis

Class: Amino-sugar metabolism. Proteins placed by automatic annotation (unreviewed entries).

Member: N-acetylmuramic acid 6-phosphate etherase (EC 4.2.1.126). Genes: murQ (BW727_101173, A0A1S6IPZ7)
  N-acetyl-D-muramate 6-phosphate + H2O = N-acetyl-D-glucosamine 6-phosphate + (R)-lactate [RHEA:26410]
